D-alanine biosynthesis in Neptunomonas marina

Class: Amino-acid biosynthesis. Proteins placed by automatic annotation (unreviewed entries).

Sub-pathway: D-alanine from L-alanine
Step 1 of 1: alanine racemase (EC 5.1.1.1). Genes: alr (EOE65_01180, A0A437QCM6)
  L-alanine = D-alanine [RHEA:20249]
